Organism: Rattus norvegicus (translated from human by orthology)

Regulation collected from pathway and interaction resources:
Esrra (Steroid hormone receptor ERR1) inhibits [this gene product] [BioGRID, HINT, HPRD, HuRI, IntAct, Lit-BM-17, Wang; PMID 15337744, 12181319, 12522104, 18063693, 18441008, 19462000, 34055231, 32296183]
A0A8I6A306 activates [this gene product] [ACSN, BioGRID, HPRD, KEGG, SIGNOR; PMID 15744310, 19553684, 20640476, 24003218]
Fbxw7 inhibits [this gene product] [HPRD, SIGNOR, SPIKE; PMID 18198341, 26971449, 18541364]
Gsk3b inhibits [this gene product] [HPRD, NetworKIN, SIGNOR; PMID 18198341, 17570479, 25118933]
A6JJR8 activates [this gene product] [BEL-Large-Corpus, HPRD, HPRD-phos, KEGG, NCI-PID, NetworKIN, PhosphoNetworks, PhosphoPoint, PhosphoSite, Reactome, SIGNOR, Wang, iPTMnet, phosphoELM; PMID 11741533, 17570479]
Kat2a acts on [this gene product] [ACSN, Sparser; PMID 16753578, 25566433]
Prkag2 activates [this gene product] [KEGG, SIGNOR; PMID 17609368, 20640476]
Rnf34 inhibits [this gene product] [SIGNOR; PMID 26971449, 36696363]
A6JBJ1 activates [this gene product] [SIGNOR; PMID 26971449]
Akt1 (RAC-alpha serine/threonine-protein kinase) inhibits [this gene product] [InnateDB, SIGNOR, iPTMnet; PMID 17554339]
Clk2 inhibits [this gene product] [SIGNOR; PMID 20074525]
D4A0S1 activates [this gene product] [SPIKE; PMID 17360647]
Mapk11 activates [this gene product] [NCI-PID, Reactome, Wang; PMID 11741533]
Prkaa1 (5'-AMP-activated protein kinase catalytic subunit alpha-1) activates [this gene product] [SIGNOR, iPTMnet; PMID 17609368]
Prkdc inhibits [this gene product] [SIGNOR; PMID 36696363]
Signalling regulators without a cited paper, each activates [this gene product]: Atf2, Mef2a, Mef2c, Mef2d, Mlst8, Mtor, Rptor, Yy1 [Wang]
Creb1 (Cyclic AMP-responsive element-binding protein 1) induces transcription of [this gene product] [ExTRI, GEREDB, NTNU.Curated, SIGNOR; PMID 11557984, 15653680, 17018277, 17451429, 19583954, 20359506, 21156859, 22980225]
Foxo1 (Forkhead box protein O1) induces transcription of [this gene product] [ExTRI, GEREDB, NTNU.Curated, TFactS, DoRothEA confidence D; PMID 12606503, 17390079, 17451429, 18162510, 18802029, 21156859]
Cebpb (CCAAT/enhancer-binding protein beta) induces transcription of [this gene product] [ExTRI, NTNU.Curated; PMID 18467525, 19491401, 23564453, 24353183]
A0A8I6A306 induces transcription of [this gene product] [GOA, Pavlidis2021, SIGNOR; PMID 19553684, 21633182, 23142079]
A6K6Z2 induces transcription of [this gene product] [ExTRI, GEREDB, NTNU.Curated, TFactS, DoRothEA confidence D; PMID 17390079, 19324885, 20547753]
Atf2 (Cyclic AMP-dependent transcription factor ATF-2) represses transcription of [this gene product] [ExTRI, GEREDB, KEGG; PMID 15767263, 19491401, 23443926]
Esrra (Steroid hormone receptor ERR1) induces transcription of [this gene product] [ExTRI, NTNU.Curated; PMID 16213225, 21625432, 23668787]
Mef2a induces transcription of [this gene product] [ExTRI, GEREDB, NTNU.Curated, TRRUST, DoRothEA confidence D; PMID 12578979, 18222924, 20359506]
Mef2c induces transcription of [this gene product] [ExTRI, GEREDB, Pavlidis2021; PMID 12181572, 18946175, 19553684]
Ppard induces transcription of [this gene product] [ExTRI, GEREDB, NTNU.Curated; PMID 17084713, 17275789, 18509063]
Gata4 (Transcription factor GATA-4) induces transcription of [this gene product] [ExTRI, GEREDB, NTNU.Curated; PMID 18974883, 24204964]
Hnf4a represses transcription of [this gene product] [ExTRI, NTNU.Curated, PAZAR, DoRothEA confidence D; PMID 15331348, 24069029]
Jun (Transcription factor Jun) represses transcription of [this gene product] [ExTRI, NTNU.Curated; PMID 16729332, 20143420]
Mitf induces transcription of [this gene product] [ExTRI, PAZAR, ReMap, TRRUST, DoRothEA confidence A; PMID 23416000, 23477830]
Myod1 induces transcription of [this gene product] [ExTRI, GEREDB, Pavlidis2021; PMID 16527841, 19553684]
Nr0b2 (Nuclear receptor subfamily 0 group B member 2) represses transcription of [this gene product] [ExTRI, NTNU.Curated; PMID 16213225, 18385139]
Ppara (Peroxisome proliferator-activated receptor alpha) induces transcription of [this gene product] [ExTRI, NTNU.Curated; PMID 17275789, 22033933]
Tp53 (Cellular tumor antigen p53) induces transcription of [this gene product] [ExTRI, NTNU.Curated, TRRUST, DoRothEA confidence D; PMID 19139068, 22861165]
A6IQA5 induces transcription of [this gene product] [HOCOMOCO, TFactS, DoRothEA confidence A; PMID 17390079]
A6J8I9 represses transcription of [this gene product] [Pavlidis2021; PMID 25225406]
A6JIQ4 induces transcription of [this gene product] [ExTRI, NTNU.Curated; PMID 15310743]
Atf4 (Cyclic AMP-dependent transcription factor ATF-4) represses transcription of [this gene product] [ExTRI, KEGG, NTNU.Curated, ReMap, DoRothEA confidence B; PMID 22980225]
Atf5 induces transcription of [this gene product] [ExTRI, NTNU.Curated; PMID 19376136]
Bhlhe40 represses transcription of [this gene product] [ExTRI, NTNU.Curated; PMID 19522704]
Crtc1 (CREB-regulated transcription coactivator 1) induces transcription of [this gene product] [TRRUST; PMID 10893434]
E2f4 represses transcription of [this gene product] [ExTRI, NTNU.Curated; PMID 20713602]
Esrrg (Estrogen-related receptor gamma) induces transcription of [this gene product] [ExTRI, NTNU.Curated; PMID 16213225]
Foxo6 represses transcription of [this gene product] [ExTRI, NTNU.Curated; PMID 23639108]
Irf7 induces transcription of [this gene product] [ExTRI, NTNU.Curated; PMID 21966468]
Kat2a represses transcription of [this gene product] [GOA; PMID 23142079]
Mef2d induces transcription of [this gene product] [Pavlidis2021; PMID 19553684]
Nr1h4 induces transcription of [this gene product] [ExTRI, NTNU.Curated; PMID 21493670]
Nr1i2 (Nuclear receptor subfamily 1 group I member 2) represses transcription of [this gene product] [ExTRI, NTNU.Curated; PMID 15331348]
[this gene product] induces transcription of [this gene product] [SIGNOR; PMID 17609368]
Prdm16 induces transcription of [this gene product] [ExTRI, NTNU.Curated; PMID 22033933]
Sfpq represses transcription of [this gene product] [ExTRI, NTNU.Curated; PMID 18689799]
Srebf1 (Sterol regulatory element-binding protein 1) induces transcription of [this gene product] [ExTRI, GEREDB, NTNU.Curated; PMID 19962449]
Thra (Thyroid hormone receptor alpha) induces transcription of [this gene product] [ExTRI, NTNU.Curated; PMID 18336995]
Twist1 represses transcription of [this gene product] [ExTRI, NTNU.Curated; PMID 19345188]
Usf2 represses transcription of [this gene product] [ExTRI, NTNU.Curated; PMID 19233164]
Transcription factors without a cited paper, each regulates transcription of [this gene product]: A0A0G2JSI8 [JASPAR, RegNetwork, TRED, DoRothEA confidence C]; D4A0S1 [TFe, DoRothEA confidence A]
Binding partners, no direction known: Crtc2 [KEGG]; Esrrg [BioGRID, DOMINO, HINT, HPRD, HuRI, IntAct, Lit-BM-17, SPIKE; PMID 15821111, 19171140, 18063693, 19914244, 12181319, 12470660]; Hnf4a [BioGRID, HINT, HPRD, IntAct, Lit-BM-17; PMID 20926756, 22009745, 22155889, 15322103, 15331348, 18552123, 19846556, 15744310, 15826954, 17636037]; Nr1h4 [HINT, HPRD; PMID 14729567, 29204945]; Nr1i2 [HINT, HPRD, Lit-BM-17; PMID 15322103, 15331348, 16455805, 15604093]; Nr3c1 [BioGRID, HINT, HPRD; PMID 10713165, 36747092]; Nr5a2 [BioGRID, HINT; PMID 20133449, 28363985]; Nrf1 [HPRD, KEGG; PMID 10412986, 11943463]; Rela [InnateDB, Lit-BM-17; PMID 20211864, 17785586, 23174781]; Rxra [HINT, HPRD, Lit-BM-17; PMID 11714715, 12522104]; Src [Cui2007, Wang]

Target: Ppargc1a
Identifier: A0A8I6AWK0